# Ubiquinone and other terpenoid-quinone biosynthesis - Achromobacter insolitus
KEGG pathway ais00130
Organism: Achromobacter insolitus (Prokaryotes > Bacteria > Betaproteobacteria > Achromobacter)
Derived from the reference map by orthology, which does not show that the pathway is active here.
Class: Metabolism > Metabolism of cofactors and vitamins

Ubiquinone (UQ), also called coenzyme Q, and plastoquinone (PQ) are electron carriers in oxidative phosphorylation and photosynthesis, respectively. The quinoid nucleus of ubiquinone is derived from the shikimate pathway; 4-hydroxybenzoate is directly formed from chorismate in bacteria, while it can be formed from either chorismate or tyrosine in yeast. The following biosynthesis of terpenoid moiety involves reactions of prenylation, decarboxylation, and three hydroxylations alternating with three methylations. The order of these reactions are somewhat different between bacteria and yeast. Phylloquinone (vitamin K1), menaquinone (vitamin K2), and tocopherol (vitamin E) are fat-soluble vitamins. Phylloquinone is a compound present in all photosynthetic plants serving as a cofactor for photosystem I-mediated electron transport. Menaquinone is an obligatory component of the electron-transfer pathway in bacteria.

## Ubiquinone biosynthesis, prokaryotes, chorismate (+ polyprenyl-PP) => ubiquinol (module M00117, partly present)
1. Chorismate <=> 4-Hydroxybenzoate. Reaction R01302. No gene is listed for this step.
2. 4-Hydroxybenzoate + all-trans-Polyprenyl diphosphate => 4-Hydroxy-3-polyprenylbenzoate. all-trans-Polyprenyl diphosphate + 4-Hydroxybenzoate <=> 4-Hydroxy-3-polyprenylbenzoate + Diphosphate (R05000, EC 2.5.1.39). Catalysed by 4-hydroxybenzoate polyprenyltransferase: BUW96_24925.
3. 4-Hydroxy-3-polyprenylbenzoate => 2-Polyprenylphenol. 2-Polyprenylphenol + CO2 <=> 4-Hydroxy-3-polyprenylbenzoate (R04985, EC 4.1.1.98). Catalysed by 4-hydroxy-3-polyprenylbenzoate decarboxylase: BUW96_14415; flavin prenyltransferase: BUW96_23220.
4. 2-Polyprenylphenol => 2-Polyprenyl-6-hydroxyphenol. 2-Polyprenylphenol + NADPH + H+ + Oxygen <=> 2-Polyprenyl-6-hydroxyphenol + NADP+ + H2O (R08768, EC 1.14.13.240). Catalysed by 2-polyprenylphenol 6-hydroxylase: BUW96_27500.
5. 2-Polyprenyl-6-hydroxyphenol => 2-Polyprenyl-6-methoxyphenol. 2-Polyprenyl-6-hydroxyphenol + S-Adenosyl-L-methionine <=> 2-Polyprenyl-6-methoxyphenol + S-Adenosyl-L-homocysteine (R08769, EC 2.1.1.222). Catalysed by 2-polyprenyl-6-hydroxyphenyl methylase / 3-demethylubiquinone-9 3-methyltransferase: BUW96_17835.
6. 2-Polyprenyl-6-methoxyphenol => 2-Methoxy-6-all-trans-polyprenyl-1,4-benzoquinol. 2-Polyprenyl-6-methoxyphenol + Oxygen <=> 2-Methoxy-6-all-trans-polyprenyl-1,4-benzoquinol + H2O (R12658, EC 1.14.13.-). Catalysed by 2-octaprenyl-6-methoxyphenol hydroxylase: BUW96_20745.
7. 2-Methoxy-6-all-trans-polyprenyl-1,4-benzoquinol => 5-Methoxy-2-methyl-3-(all-trans-polyprenyl)benzene-1,4-diol. S-Adenosyl-L-methionine + 2-Methoxy-6-all-trans-polyprenyl-1,4-benzoquinol <=> S-Adenosyl-L-homocysteine + 5-Methoxy-2-methyl-3-(all-trans-polyprenyl)benzene-1,4-diol (R09737, EC 2.1.1.201). Catalysed by demethylmenaquinone methyltransferase / 2-methoxy-6-polyprenyl-1,4-benzoquinol methylase: BUW96_28125.
8. 5-Methoxy-2-methyl-3-(all-trans-polyprenyl)benzene-1,4-diol => 3-Demethylubiquinol. 5-Methoxy-2-methyl-3-(all-trans-polyprenyl)benzene-1,4-diol + Reduced acceptor + Oxygen <=> 3-Demethylubiquinol + Acceptor + H2O (R12067, EC 1.14.99.60). Catalysed by 3-demethoxyubiquinol 3-hydroxylase: BUW96_16795.
9. 3-Demethylubiquinol => Ubiquinol. S-Adenosyl-L-methionine + 3-Demethylubiquinol <=> S-Adenosyl-L-homocysteine + Ubiquinol (R12657, EC 2.1.1.64). Catalysed by 2-polyprenyl-6-hydroxyphenyl methylase / 3-demethylubiquinone-9 3-methyltransferase: BUW96_17835.

## Further reactions
  Demethylmenaquinol => Menaquinol. Demethylmenaquinol + S-Adenosyl-L-methionine <=> Menaquinol + S-Adenosyl-L-homocysteine (R09736, EC 2.1.1.163). Catalysed by demethylmenaquinone methyltransferase / 2-methoxy-6-polyprenyl-1,4-benzoquinol methylase: BUW96_28125.
  Phylloquinone => Phylloquinol. Phylloquinone + NADH + H+ <=> Phylloquinol + NAD+ (R03816, EC 1.6.5.2). Catalysed by NAD(P)H dehydrogenase (quinone): BUW96_15965.
  Links 2-Polyprenyl-3-methyl-6-methoxy-1,4-benzoquinone and 2-Polyprenyl-3-methyl-5-hydroxy-6-methoxy-1,4-benzoquinone. 2-Polyprenyl-3-methyl-6-methoxy-1,4-benzoquinone + Reduced acceptor + Oxygen <=> 2-Polyprenyl-3-methyl-5-hydroxy-6-methoxy-1,4-benzoquinone + Acceptor + H2O (R08775, EC 1.14.13.-). Catalysed by 3-demethoxyubiquinol 3-hydroxylase: BUW96_16795.
  Menaquinone => Menaquinol. Menaquinone + H+ + NADH <=> Menaquinol + NAD+ (R02964, EC 1.6.5.2). Catalysed by NAD(P)H dehydrogenase (quinone): BUW96_15965.
  3-(4-Hydroxyphenyl)pyruvate => Homogentisate. 3-(4-Hydroxyphenyl)pyruvate + Oxygen <=> Homogentisate + CO2 (R02521, EC 1.13.11.27). Catalysed by 4-hydroxyphenylpyruvate dioxygenase: BUW96_21770.
  4-Hydroxybenzoyl-CoA => 4-Hydroxybenzoate. 4-Hydroxybenzoyl-CoA + H2O <=> 4-Hydroxybenzoate + CoA (R01301, EC 3.1.2.23). Catalysed by 4-hydroxybenzoyl-CoA thioesterase: BUW96_22900, BUW96_04725, BUW96_05675.
  2-Polyprenyl-6-methoxyphenol + Oxygen <=> 2-Polyprenyl-6-methoxy-1,4-benzoquinone + H2O (R08773, EC 1.14.13.-). Catalysed by 2-octaprenyl-6-methoxyphenol hydroxylase: BUW96_20745.
  2-Polyprenyl-6-methoxy-1,4-benzoquinone + S-Adenosyl-L-methionine <=> 2-Polyprenyl-3-methyl-6-methoxy-1,4-benzoquinone + S-Adenosyl-L-homocysteine (R08774). Catalysed by demethylmenaquinone methyltransferase / 2-methoxy-6-polyprenyl-1,4-benzoquinol methylase: BUW96_28125.
